One subsystem of 1577792.3 (emmamglass/ProbioticsAndWomensHealth), a genome-scale metabolic model of Terrisporobacter othiniensis: 4 reactions and 5 genes.
The model file names no subsystems; reactions are grouped by the subsystem or pathway that their identifiers have in BiGG, VMH, KEGG or MetaCyc, so a group may be only a fragment of its pathway.
Identifiers like mfv:Mfer_0336 are KEGG genes, often of other species, which seem to stand in for this genome's matching genes.

- UDP-MurNAc + ATP + L-Alanine => UDP-N-acetylmuramoyl-L-alanine + ADP + Phosphate + H+ in the cytosol. UDP-N-acetylmuramate:L-alanine ligase (ADP-forming) (EC 6.3.2.8), encoded by mfv:Mfer_0336 or cdf:CD630_35180.
- D-Glutamate + UDP-N-acetylmuramoyl-L-alanine + ATP => UDP-N-acetylmuramoyl-L-alanyl-D-glutamate + ADP + Phosphate + H+ in the cytosol. UDP-N-acetylmuramoyl-L-alanine:D-glutamate ligase(ADP-forming) (EC 6.3.2.9), encoded by roc:HF520_10075.
- D-Glutamine + H2O => NH3 + D-Glutamate in the cytosol. D-Glutamine amidohydrolase (EC 3.5.1.2, 3.5.1.35, 3.5.1.38), encoded by roc:HF520_11520.
- L-Glutamate <=> D-Glutamate in the cytosol. Glutamate Racemase (EC 5.1.1.3), encoded by aarg:Aargi30884_18040.

Subsystem: D-Glutamine and D-glutamate metabolism